Organism: Oryza sativa Kitaake
Source: MapMan bin assignment (PLAZA 5.0)

Genes assigned to this bin (1):
- OsKitaake11g113900

MapMan bin: Protein biosynthesis > translation initiation > Pre-Initiation Complex (PIC) module > eIF2 Met-tRNA binding factor activity > eIF2-regulatory factor (eIF5C)
Identifier: 17.4.1.2.4
Parent bin: Protein biosynthesis > translation initiation > Pre-Initiation Complex (PIC) module > eIF2 Met-tRNA binding factor activity
